Glycine, serine and threonine metabolism - Cebus imitator (Panamanian white-faced capuchin)
KEGG pathway cimi00260
Organism: Cebus imitator (Panamanian white-faced capuchin) (Eukaryotes > Animals > Mammals > Primates)
Projected from a reference pathway through KEGG orthologs, so not all of it need apply to this organism.
Class: Metabolism > Amino acid metabolism

[Serine biosynthesis, glycerate-3P => serine (module M00020, complete in this genome)]
1) 3-Phospho-D-glycerate <=> 3-Phosphonooxypyruvate. 3-Phospho-D-glycerate + NAD+ <=> 3-Phosphonooxypyruvate + NADH + H+ (R01513, EC 1.1.1.95). Catalysed by D-3-phosphoglycerate dehydrogenase / 2-oxoglutarate reductase: PHGDH (108297125).
2) 3-Phosphonooxypyruvate <=> O-Phospho-L-serine. O-Phospho-L-serine + 2-Oxoglutarate <=> 3-Phosphonooxypyruvate + L-Glutamate (R04173, EC 2.6.1.52). Catalysed by phosphoserine aminotransferase: 108282577, PSAT1 (108314357).
3) O-Phospho-L-serine => L-Serine. O-Phospho-L-serine + H2O <=> L-Serine + Orthophosphate (R00582, EC 3.1.3.3). Catalysed by phosphoserine phosphatase: PSPH (108294484).

[Betaine biosynthesis, choline => betaine (module M00555, complete in this genome)]
1) Choline => Betaine aldehyde. Choline + Acceptor <=> Betaine aldehyde + Reduced acceptor (R01025, EC 1.1.99.1). Catalysed by choline dehydrogenase: CHDH (108299483).
2) Betaine aldehyde => Betaine. Betaine aldehyde + NAD+ + H2O <=> Betaine + NADH + 2 H+ (R02565, EC 1.2.1.8). Catalysed by aldehyde dehydrogenase family 7 member A1: ALDH7A1 (108284323), 108301874. Alternatively: Betaine aldehyde + NADP+ + H2O <=> Betaine + NADPH + 2 H+ (R02566, EC 1.2.1.8). Catalysed by aldehyde dehydrogenase family 7 member A1: ALDH7A1, 108301874.

[Glycine cleavage system (module M00621, complete in this genome)]
1) Glycine + Lipoylprotein <=> [Protein]-S8-aminomethyldihydrolipoyllysine + CO2 (R03425, EC 1.4.4.2). Catalysed by glycine cleavage system P protein (glycine dehydrogenase): GLDC (108288091).
2) [Protein]-S8-aminomethyldihydrolipoyllysine + Tetrahydrofolate <=> Dihydrolipoylprotein + 5,10-Methylenetetrahydrofolate + Ammonia (R04125, EC 2.1.2.10). Catalysed by glycine cleavage system T protein (aminomethyltransferase): AMT (108286940).
3) Dihydrolipoylprotein => Lipoylprotein. Dihydrolipoylprotein + NAD+ <=> Lipoylprotein + NADH + H+ (R03815, EC 1.8.1.4). Catalysed by dihydrolipoyl dehydrogenase: DLD (108316759).
4) From the substrate of step 2: Glycine + Tetrahydrofolate => Ammonia + 5,10-Methylenetetrahydrofolate. Glycine + Tetrahydrofolate + NAD+ <=> 5,10-Methylenetetrahydrofolate + Ammonia + CO2 + NADH + H+ (R01221, EC 1.4.1.27). Catalysed by glycine cleavage system P protein (glycine dehydrogenase): GLDC; dihydrolipoyl dehydrogenase: DLD; glycine cleavage system T protein (aminomethyltransferase): AMT; glycine cleavage system H protein: 108307656, GCSH (108313450).

[Betaine metabolism, animals, betaine => glycine (module M00974, complete in this genome)]
1) Betaine => N,N-Dimethylglycine. Betaine + L-Homocysteine <=> N,N-Dimethylglycine + L-Methionine (R02821, EC 2.1.1.5). Catalysed by betaine-homocysteine S-methyltransferase: BHMT (108303778).
2) N,N-Dimethylglycine => Sarcosine. N,N-Dimethylglycine + Tetrahydrofolate + Electron-transferring flavoprotein <=> Sarcosine + 5,10-Methylenetetrahydrofolate + Reduced electron-transferring flavoprotein (R01565, EC 1.5.8.4). Catalysed by dimethylglycine dehydrogenase: DMGDH (108303776).
3) Sarcosine => Glycine. Sarcosine + Tetrahydrofolate + Electron-transferring flavoprotein <=> Glycine + 5,10-Methylenetetrahydrofolate + Reduced electron-transferring flavoprotein (R00611, EC 1.5.8.3). Catalysed by sarcosine dehydrogenase: SARDH (108292304).

[Cysteine biosynthesis, homocysteine + serine => cysteine (module M00338, complete in this genome)]
1) L-Serine + L-Homocysteine => L-Cystathionine. L-Serine + L-Homocysteine <=> L-Cystathionine + H2O (R01290, EC 4.2.1.22). Catalysed by cystathionine beta-synthase: CBS (108311214).
2) L-Cystathionine <=> L-Cysteine. L-Cystathionine + H2O <=> L-Cysteine + Ammonia + 2-Oxobutanoate (R01001, EC 4.4.1.1). Catalysed by cystathionine gamma-lyase: CTH (108306826).

[Creatine pathway (module M00047, complete in this genome)]
1) L-Arginine => Guanidinoacetate. L-Arginine + Glycine <=> L-Ornithine + Guanidinoacetate (R00565, EC 2.1.4.1). Catalysed by glycine amidinotransferase: GATM (108315871).
2) Guanidinoacetate => Creatine. S-Adenosyl-L-methionine + Guanidinoacetate <=> S-Adenosyl-L-homocysteine + Creatine (R01883, EC 2.1.1.2). Catalysed by guanidinoacetate N-methyltransferase: GAMT (108293149), 119469187.
3) Creatine => Phosphocreatine. ATP + Creatine <=> ADP + Phosphocreatine (R01881, EC 2.7.3.2). Catalysed by creatine kinase: CKB (108287155), CKMT2 (108288629), 108316318; creatine kinase M-type: CKM (108285342).
4) Phosphocreatine => Creatinine. Phosphocreatine <=> Creatinine + Orthophosphate (R07420). Non-enzymatic.

[Further reactions]
* Sarcosine => Glycine. Sarcosine + H2O + Oxygen <=> Glycine + Formaldehyde + Hydrogen peroxide (R00610, EC 1.5.3.1). Catalysed by sarcosine oxidase / L-pipecolate oxidase: PIPOX (108313670).
* Glycine <=> L-Serine. 5,10-Methylenetetrahydrofolate + Glycine + H2O <=> Tetrahydrofolate + L-Serine (R00945, EC 2.1.2.1). Catalysed by glycine hydroxymethyltransferase: SHMT1 (108293473), SHMT2 (108309717).
* L-Serine => Pyruvate. L-Serine <=> Pyruvate + Ammonia (R00220, EC 4.3.1.17, 4.3.1.19). Catalysed by L-serine/L-threonine ammonia-lyase: SDS (108314443), SDSL (108314461).
* Glycine => Glyoxylate. Glycine + H2O + Oxygen <=> Glyoxylate + Ammonia + Hydrogen peroxide (R00366, EC 1.4.3.3). Catalysed by D-amino-acid oxidase: DAO (108313084).
* Glycine <=> Sarcosine. S-Adenosyl-L-methionine + Glycine <=> S-Adenosyl-L-homocysteine + Sarcosine (R00367, EC 2.1.1.20). Catalysed by glycine N-methyltransferase: GNMT (108317109).
* Glycine <=> L-2-Amino-3-oxobutanoic acid. Acetyl-CoA + Glycine <=> CoA + L-2-Amino-3-oxobutanoic acid (R00371, EC 2.3.1.29). Catalysed by glycine C-acetyltransferase: GCAT (108289489), 108311300.
* Aminoacetone => Methylglyoxal. Aminoacetone + H2O + Oxygen <=> Methylglyoxal + Ammonia + Hydrogen peroxide (R02529, EC 1.4.3.21, 1.4.3.4). Catalysed by monoamine oxidase: MAOB (108285070), MAOA (108285071); primary-amine oxidase: AOC3 (108289800), AOC2 (108289801).
* Glycine <=> Glyoxylate. Glycine + 2-Oxoglutarate <=> Glyoxylate + L-Glutamate (R00372, EC 2.6.1.44). Catalysed by alanine-glyoxylate transaminase / (R)-3-amino-2-methylpropionate-pyruvate transaminase: AGXT2 (108317656); alanine-glyoxylate transaminase / serine-glyoxylate transaminase / serine-pyruvate transaminase: AGXT (108290781).
* Glycine => 5-Aminolevulinate. Succinyl-CoA + Glycine <=> 5-Aminolevulinate + CoA + CO2 (R00830, EC 2.3.1.37). Catalysed by 5-aminolevulinate synthase: ALAS2 (108296996), ALAS1 (108304237).
* L-Threonine => 2-Oxobutanoate. L-Threonine <=> 2-Oxobutanoate + Ammonia (R00996, EC 4.3.1.19). Catalysed by L-serine/L-threonine ammonia-lyase: SDS, SDSL.
* L-Threonine => L-2-Amino-3-oxobutanoic acid. L-Threonine + NAD+ <=> L-2-Amino-3-oxobutanoic acid + NADH + H+ (R01465, EC 1.1.1.103). Catalysed by threonine 3-dehydrogenase: 108312513.
* L-Serine <=> Hydroxypyruvate. L-Serine + Pyruvate <=> Hydroxypyruvate + L-Alanine (R00585, EC 2.6.1.51). Catalysed by alanine-glyoxylate transaminase / serine-glyoxylate transaminase / serine-pyruvate transaminase: AGXT.
* L-Serine <=> Glycine. L-Serine + Glyoxylate <=> Hydroxypyruvate + Glycine (R00588, EC 2.6.1.45). Catalysed by alanine-glyoxylate transaminase / serine-glyoxylate transaminase / serine-pyruvate transaminase: AGXT.
* L-Serine <=> D-Serine (R00589, EC 5.1.1.18). Catalysed by serine racemase: SRR (108313305).
* L-Serine => L-Cysteine. L-Serine + Hydrogen sulfide <=> L-Cysteine + H2O (R00891, EC 4.2.1.22). Catalysed by cystathionine beta-synthase: CBS.
* D-Glycerate <=> Hydroxypyruvate. D-Glycerate + NAD+ <=> Hydroxypyruvate + NADH + H+ (R01388, EC 1.1.1.81). Catalysed by glyoxylate/hydroxypyruvate reductase: GRHPR (108314286).
* D-Glycerate <=> Hydroxypyruvate. D-Glycerate + NADP+ <=> Hydroxypyruvate + NADPH + H+ (R01392, EC 1.1.1.79, 1.1.1.81). Catalysed by glyoxylate/hydroxypyruvate reductase: GRHPR.
* D-Glycerate => 2-Phospho-D-glycerate. D-Glycerate + ATP <=> 2-Phospho-D-glycerate + ADP (R08572, EC 2.7.1.165). Catalysed by glycerate 2-kinase: GLYCTK (108315111).
* 2-Phospho-D-glycerate <=> 3-Phospho-D-glycerate (R01518, EC 5.4.2.11). Catalysed by 2,3-bisphosphoglycerate-dependent phosphoglycerate mutase: PGAM1 (108285507), PGAM2 (108293789); bisphosphoglycerate/phosphoglycerate mutase: BPGM (108307282).

[Modules complete in this genome]
* Serine biosynthesis, glycerate-3P => serine (M00020)
* Cysteine biosynthesis, homocysteine + serine => cysteine (M00338)
* Creatine pathway (M00047)
* Betaine biosynthesis, choline => betaine (M00555)
* Glycine cleavage system (M00621)
* Betaine metabolism, animals, betaine => glycine (M00974)
